Organism: Dioscorea dumetorum
Source: MapMan bin assignment (PLAZA 5.0)

Genes assigned to this bin (1):
- DDU314G0222

MapMan bin: RNA biosynthesis > RNA polymerase II-dependent transcription > transcription co-activation > MEDIATOR complex > head module > component MED6
Identifier: 15.3.4.4.1.1
Parent bin: RNA biosynthesis > RNA polymerase II-dependent transcription > transcription co-activation > MEDIATOR complex > head module
